Base excision repair - Anaeromicropila herbilytica
KEGG pathway ahb03410
Organism: Anaeromicropila herbilytica (Prokaryotes > Bacteria > Clostridia > Anaeromicropila)
The steps and any description are KEGG's general ones. This genome's genes are matched to them by orthology.
Class: Genetic Information Processing > Replication and repair

Base excision repair (BER) is the predominant DNA damage repair pathway for the processing of small base lesions, derived from oxidation and alkylation damages. BER is normally defined as DNA repair initiated by lesion-specific DNA glycosylases and completed by either of the two sub-pathways: short-patch BER where only one nucleotide is replaced and long-patch BER where 2-13 nucleotides are replaced. Each sub-pathway of BER relies on the formation of protein complexes that assemble at the site of the DNA lesion and facilitate repair in a coordinated fashion. This process of complex formation appears to provide an increase in specificity and efficiency to the BER pathway, thereby facilitating the maintenance of genome integrity by preventing the accumulation of highly toxic repair intermediates.

## Genes
  bsdtb5_36320: 8-oxoguanine DNA glycosylase [K03660; EC 3.2.2.-, 4.2.99.18]
  nth (bsdtb5_04370): endonuclease III [K10773; EC 3.2.2.-, 4.2.99.18]
  ung (bsdtb5_17440): uracil-DNA glycosylase [K03648; EC 3.2.2.27]
  mutY (bsdtb5_33320): adenine DNA glycosylase [K03575; EC 3.2.2.31]
  exoA (bsdtb5_37480): exodeoxyribonuclease III [K01142; EC 3.1.11.2]
  polA (bsdtb5_18280): DNA polymerase [K02335; EC 2.7.7.7]
  recJ (bsdtb5_12170): single-stranded-DNA-specific exonuclease RecJ [K07462; EC 3.1.-.-]
